Heme O biosynthesis in Terriglobus roseus DSM 18391

Class: Porphyrin-containing compound metabolism. Proteins placed by automatic annotation (unreviewed entries).

Sub-pathway: heme O from protoheme
Step 1 of 1: heme o synthase (EC 2.5.1.141). Genes: ctaB (Terro_1061, I3ZDR4)
  heme b + (2E,6E)-farnesyl diphosphate + H2O = Fe(II)-heme o + diphosphate [RHEA:28070]
